Pathway: RNA degradation - Agrobacterium tumefaciens H13-3
KEGG pathway agr03018
Organism: Agrobacterium tumefaciens H13-3 (Prokaryotes > Bacteria > Alphaproteobacteria > Agrobacterium)
The steps and any description are KEGG's general ones. This genome's genes are matched to them by orthology.
Class: Genetic Information Processing > Folding, sorting and degradation

Genes
  ialA (AGROH133_09216): dinucleoside polyphosphate hydrolase [K08311; EC 3.6.1.-]
  rne (AGROH133_05784): ribonuclease E [K08300; EC 3.1.26.12]
  eno (AGROH133_05917): Enolase [K01689; EC 4.2.1.11]
  pnpA (AGROH133_02922): polynucleotide phosphorylase [K00962; EC 2.7.7.8]
  rhlE (AGROH133_08032): dead-box ATP-dependent RNA helicase [K11927; EC 5.6.2.7]
  rnr (AGROH133_05738): exoribonuclease [K12573; EC 3.1.13.1]
  AGROH133_13057: cold-shock DEAD box protein [K05592; EC 5.6.2.7]
  recQ (AGROH133_02880): DNA helicase [K03654; EC 5.6.2.4]
  rho (AGROH133_09307): transcription termination factor Rho [K03628]
  AGROH133_05701: metal dependent hydrolase [K12574; EC 3.1.-.-]
  dnaK (AGROH133_02996): molecular chaperone DnaK [K04043]
  groEL (AGROH133_04227): GroEL chaperonin [K04077; EC 5.6.1.7]
  AGROH133_14512: chaperonin GroEL [K04077; EC 5.6.1.7]
  hfq (AGROH133_05960): RNA-binding protein Hfq [K03666]
  ppk (AGROH133_05311): Polyphosphate kinase [K00937; EC 2.7.4.1]
  AGROH133_03682: hypothetical protein [K22468; EC 2.7.4.34]
  papS (AGROH133_07823): tRNA nucleotidyltransferase [K00970; EC 2.7.7.19]
